Protein biosynthesis > ribosome biogenesis > rRNA biosynthesis > post-transcriptional rRNA modification > methylation > C/D small nucleolar ribonucleoprotein (snoRNP) rRNA methylation complex
Eragrostis curvula, MapMan bin assignment (PLAZA 5.0)

Identifier: 17.1.1.2.1.5
Parent bin: Protein biosynthesis > ribosome biogenesis > rRNA biosynthesis > post-transcriptional rRNA modification > methylation
Child terms with annotated genes: Protein biosynthesis > ribosome biogenesis > rRNA biosynthesis > post-transcriptional rRNA modification > methylation > C/D small nucleolar ribonucleoprotein (snoRNP) rRNA methylation complex > methyltransferase component Nop1/fibrillarin (1); Protein biosynthesis > ribosome biogenesis > rRNA biosynthesis > post-transcriptional rRNA modification > methylation > C/D small nucleolar ribonucleoprotein (snoRNP) rRNA methylation complex > snoRNP scaffold component Nop56 (3); Protein biosynthesis > ribosome biogenesis > rRNA biosynthesis > post-transcriptional rRNA modification > methylation > C/D small nucleolar ribonucleoprotein (snoRNP) rRNA methylation complex > snoRNP scaffold component Nop58 (3); Protein biosynthesis > ribosome biogenesis > rRNA biosynthesis > post-transcriptional rRNA modification > methylation > C/D small nucleolar ribonucleoprotein (snoRNP) rRNA methylation complex > auxiliary assembly component NUFIP (1)

Protein biosynthesis > ribosome biogenesis > rRNA biosynthesis > post-transcriptional rRNA modification > methylation > C/D small nucleolar ribonucleoprotein (snoRNP) rRNA methylation complex > methyltransferase component Nop1/fibrillarin (1):
EJB05_41101

Protein biosynthesis > ribosome biogenesis > rRNA biosynthesis > post-transcriptional rRNA modification > methylation > C/D small nucleolar ribonucleoprotein (snoRNP) rRNA methylation complex > snoRNP scaffold component Nop56 (3):
EJB05_06600, EJB05_56734, EJB05_10707

Protein biosynthesis > ribosome biogenesis > rRNA biosynthesis > post-transcriptional rRNA modification > methylation > C/D small nucleolar ribonucleoprotein (snoRNP) rRNA methylation complex > snoRNP scaffold component Nop58 (3):
EJB05_56084 EJB05_06620 EJB05_51118

Protein biosynthesis > ribosome biogenesis > rRNA biosynthesis > post-transcriptional rRNA modification > methylation > C/D small nucleolar ribonucleoprotein (snoRNP) rRNA methylation complex > auxiliary assembly component NUFIP (1):
EJB05_18525
